# Solute transport > channels > VIC superfamily > voltage-gated potassium cation channel (TPK/KCO-type)

Organism: Chondrus crispus
Source: MapMan bin assignment (Mercator4 X4, Ensembl Plants 39)

Genes assigned to this bin (1):
- CHC_T00000252001 (hypothetical protein)

Identifier: 24.3.2.3
Parent bin: Solute transport > channels > VIC superfamily
